Organism: Salvia bowleyana
Source: MapMan bin assignment (PLAZA 5.0)

Genes assigned to this bin (1):
- SalBow5G3480

MapMan bin: Cell wall organisation > hemicellulose > xyloglucan > biosynthesis > 1,2-alpha-fucosyltransferase (FUT)
Identifier: 21.2.1.1.4
Parent bin: Cell wall organisation > hemicellulose > xyloglucan > biosynthesis
